Organism: Cryobacterium lyxosi. Proteins placed by automatic annotation (unreviewed entries).

Member: apolipoprotein N-acyltransferase (EC 2.3.1.269). Genes: lnt (E3T27_09470, A0A4R8ZEV3)
  N-terminal S-1,2-diacyl-sn-glyceryl-L-cysteinyl-[lipoprotein] + a glycerophospholipid = N-acyl-S-1,2-diacyl-sn-glyceryl-L-cysteinyl-[lipoprotein] + a 2-acyl-sn-glycero-3-phospholipid + H(+) [RHEA:48228]

Pathway: lipoprotein biosynthesis (N-acyl transfer) (protein modification) in Cryobacterium lyxosi.
